Cytoskeleton organisation > plastid movement > WEB1-PMI2 actin filament reorganisation complex > component PMI2
Manihot esculenta, MapMan bin assignment (MapMan store resource 540)

Identifier: 20.5.7.2
Parent bin: Cytoskeleton organisation > plastid movement > WEB1-PMI2 actin filament reorganisation complex

Genes assigned to this bin (1):
- LOC110608727 (protein PLASTID MOVEMENT IMPAIRED 2)
